Pathway: Folate biosynthesis - Oreochromis niloticus (Nile tilapia)
KEGG pathway onl00790
Organism: Oreochromis niloticus (Nile tilapia) (Eukaryotes > Animals > Fishes > other Teleostei)
Projected from a reference pathway through KEGG orthologs, so not all of it need apply to this organism.
Class: Metabolism > Metabolism of cofactors and vitamins

Tetrahydrobiopterin biosynthesis, GTP => BH4 (module M00842, complete in this genome)
(1) GTP => Formamidopyrimidine nucleoside triphosphate. GTP + H2O <=> Formamidopyrimidine nucleoside triphosphate (R00428, EC 3.5.4.16). Catalysed by GTP cyclohydrolase IA: gch2 (100697052), gch1 (100701948).
(2) Formamidopyrimidine nucleoside triphosphate => 2,5-Diaminopyrimidine nucleoside triphosphate. Formamidopyrimidine nucleoside triphosphate + H2O <=> 2,5-Diaminopyrimidine nucleoside triphosphate + Formate (R05046, EC 3.5.4.16). Catalysed by GTP cyclohydrolase IA: gch2, gch1.
(3) 2,5-Diaminopyrimidine nucleoside triphosphate <=> 2,5-Diamino-6-(5'-triphosphoryl-3',4'-trihydroxy-2'-oxopentyl)-amino-4-oxopyrimidine (R05048, EC 3.5.4.16). Catalysed by GTP cyclohydrolase IA: gch2, gch1.
(4) 2,5-Diamino-6-(5'-triphosphoryl-3',4'-trihydroxy-2'-oxopentyl)-amino-4-oxopyrimidine => 7,8-Dihydroneopterin 3'-triphosphate. 7,8-Dihydroneopterin 3'-triphosphate + H2O <=> 2,5-Diamino-6-(5'-triphosphoryl-3',4'-trihydroxy-2'-oxopentyl)-amino-4-oxopyrimidine (R04639, EC 3.5.4.16). Catalysed by GTP cyclohydrolase IA: gch2, gch1.
(5) 7,8-Dihydroneopterin 3'-triphosphate => 6-Pyruvoyltetrahydropterin. 7,8-Dihydroneopterin 3'-triphosphate <=> 6-Pyruvoyltetrahydropterin + Triphosphate (R04286, EC 4.2.3.12). Catalysed by 6-pyruvoyltetrahydropterin/6-carboxytetrahydropterin synthase: pts (100711800).
(6) 6-Pyruvoyltetrahydropterin => Tetrahydrobiopterin. Tetrahydrobiopterin + 2 NADP+ <=> 6-Pyruvoyltetrahydropterin + 2 NADPH + 2 H+ (R08208, EC 1.1.1.153). Catalysed by sepiapterin reductase: spr (100692206).

Tetrahydrofolate biosynthesis, GTP => THF (module M00126, partly present)
(1) GTP => Formamidopyrimidine nucleoside triphosphate. Reaction R00428 (gch2, gch1), as in step 1 of module M00842.
(2) Formamidopyrimidine nucleoside triphosphate => 2,5-Diaminopyrimidine nucleoside triphosphate. Reaction R05046 (gch2, gch1), as in step 2 of module M00842.
(3) 2,5-Diaminopyrimidine nucleoside triphosphate => 2,5-Diamino-6-(5'-triphosphoryl-3',4'-trihydroxy-2'-oxopentyl)-amino-4-oxopyrimidine. Reaction R05048 (gch2, gch1), as in step 3 of module M00842.
(4) 2,5-Diamino-6-(5'-triphosphoryl-3',4'-trihydroxy-2'-oxopentyl)-amino-4-oxopyrimidine => 7,8-Dihydroneopterin 3'-triphosphate. Reaction R04639 (gch2, gch1), as in step 4 of module M00842.
(5) 7,8-Dihydroneopterin 3'-triphosphate => Dihydroneopterin phosphate. Reaction R04638. No gene is listed for this step.
(6) Dihydroneopterin phosphate => 7,8-Dihydroneopterin. Reaction R04621. No gene is listed for this step.
  Alternative to steps 5-6: 7,8-Dihydroneopterin 3'-triphosphate => 7,8-Dihydroneopterin. 7,8-Dihydroneopterin 3'-triphosphate + 3 H2O <=> 7,8-Dihydroneopterin + 3 Orthophosphate (R04620, EC 3.1.3.1). Catalysed by alkaline phosphatase: alpl (100689934), alpi.1 (100699936), 100700205, alp3 (100706423).
(7) 7,8-Dihydroneopterin => 6-(Hydroxymethyl)-7,8-dihydropterin. Reaction R03504. No gene is listed for this step.
(8) 6-(Hydroxymethyl)-7,8-dihydropterin => 6-Hydroxymethyl-7,8-dihydropterin diphosphate. Reaction R03503. No gene is listed for this step.
(9) From the product of step 7: 6-(Hydroxymethyl)-7,8-dihydropterin => Dihydropteroate. Reaction R03066. No gene is listed for this step.
(10) From the product of step 8: 6-Hydroxymethyl-7,8-dihydropterin diphosphate => Dihydropteroate. Reaction R03067. No gene is listed for this step.
(11) Dihydropteroate => Dihydrofolate. ATP + Dihydropteroate + L-Glutamate <=> ADP + Orthophosphate + Dihydrofolate (R02237, EC 6.3.2.17). Catalysed by folylpolyglutamate synthase: 100705922, fpgs (100706191).
(12) Dihydrofolate <=> Tetrahydrofolate. Tetrahydrofolate + NAD+ <=> Dihydrofolate + NADH + H+ (R00936, EC 1.5.1.3). Catalysed by dihydrofolate reductase: dhfr (100695790), zgc:153031 (100703984). Alternatively: Tetrahydrofolate + NADP+ <=> Dihydrofolate + NADPH + H+ (R00939, EC 1.5.1.3). Catalysed by dihydrofolate reductase: dhfr, zgc:153031.

Molybdenum cofactor biosynthesis, GTP => molybdenum cofactor (module M00880, partly present)
(1) GTP => (8S)-3',8-Cyclo-7,8-dihydroguanosine 5'-triphosphate. Reaction R09394. No gene is listed for this step.
(2) (8S)-3',8-Cyclo-7,8-dihydroguanosine 5'-triphosphate => Precursor Z. Reaction R11372. No gene is listed for this step.
(3) Precursor Z => Molybdopterin. Precursor Z + 2 Thiocarboxy-[sulfur-carrier protein] <=> Molybdopterin + 2 Sulfur-carrier protein (R09395, EC 2.8.1.12). Catalysed by molybdopterin synthase catalytic subunit: mocs2 (100701345).
(4) Molybdopterin => Adenylated molybdopterin. ATP + Molybdopterin <=> Diphosphate + Adenylated molybdopterin (R09726, EC 2.7.7.75). Catalysed by gephyrin: gphnb (100695397), gphna (100697995).
(5) Adenylated molybdopterin => Molybdoenzyme molybdenum cofactor. Adenylated molybdopterin + Molybdate <=> Molybdoenzyme molybdenum cofactor + AMP + H2O (R09735, EC 2.10.1.1). Catalysed by gephyrin: gphnb, gphna.

Further reactions
  7,8-Dihydroneopterin 3'-triphosphate => 6-Carboxy-5,6,7,8-tetrahydropterin. 7,8-Dihydroneopterin 3'-triphosphate + H2O <=> 6-Carboxy-5,6,7,8-tetrahydropterin + Acetaldehyde + Triphosphate (R09959, EC 4.1.2.50). Catalysed by 6-pyruvoyltetrahydropterin/6-carboxytetrahydropterin synthase: pts.
  Dihydrofolate <=> Folate. Dihydrofolate + NAD+ <=> Folate + NADH + H+ (R02235, EC 1.5.1.3). Catalysed by dihydrofolate reductase: dhfr, zgc:153031.
  Folate => Tetrahydrofolate. Tetrahydrofolate + 2 NAD+ <=> Folate + 2 NADH + 2 H+ (R00937, EC 1.5.1.3). Catalysed by dihydrofolate reductase: dhfr, zgc:153031.
  Tetrahydrofolate <=> THF-L-glutamate. ATP + Tetrahydrofolate + L-Glutamate <=> ADP + Orthophosphate + THF-L-glutamate (R00942, EC 6.3.2.17). Catalysed by folylpolyglutamate synthase: 100705922, fpgs.
  Folate => Tetrahydrofolate. Tetrahydrofolate + 2 NADP+ <=> Folate + 2 NADPH + 2 H+ (R00940, EC 1.5.1.3). Catalysed by dihydrofolate reductase: dhfr, zgc:153031.
  Dihydrofolate <=> Folate. Dihydrofolate + NADP+ <=> Folate + NADPH + H+ (R02236, EC 1.5.1.3). Catalysed by dihydrofolate reductase: dhfr, zgc:153031.
  6-Pyruvoyltetrahydropterin => 6-Lactoyl-5,6,7,8-tetrahydropterin. 6-Lactoyl-5,6,7,8-tetrahydropterin + NADP+ <=> 6-Pyruvoyltetrahydropterin + NADPH + H+ (R04285, EC 1.1.1.184, 1.1.1.21). Catalysed by aldehyde reductase: 100700843; carbonyl reductase 1: 100534432, 100694465, 100694734, 100694993.
  6-Lactoyl-5,6,7,8-tetrahydropterin => Tetrahydrobiopterin. Tetrahydrobiopterin + NADP+ <=> 6-Lactoyl-5,6,7,8-tetrahydropterin + NADPH + H+ (R01813, EC 1.1.1.153). Catalysed by sepiapterin reductase: spr.
  Tetrahydrobiopterin => 4a-Hydroxytetrahydrobiopterin. L-Phenylalanine + Tetrahydrobiopterin + Oxygen <=> L-Tyrosine + 4a-Hydroxytetrahydrobiopterin (R07211, EC 1.14.16.1). Catalysed by phenylalanine-4-hydroxylase: pah (100534573).
  4a-Hydroxytetrahydrobiopterin => Dihydrobiopterin. 4a-Hydroxytetrahydrobiopterin <=> Dihydrobiopterin + H2O (R04734, EC 4.2.1.96). Catalysed by 4a-hydroxytetrahydrobiopterin dehydratase: 100699409, pcbd1 (100702877).
  Dihydrobiopterin <=> Tetrahydrobiopterin. Dihydrobiopterin + NADH + H+ <=> Tetrahydrobiopterin + NAD+ (R01793, EC 1.5.1.34). Catalysed by dihydropteridine reductase: qdpra (100710228).
  Tetrahydrobiopterin => 4a-Hydroxytetrahydrobiopterin. L-Tyrosine + Tetrahydrobiopterin + Oxygen <=> 3,4-Dihydroxy-L-phenylalanine + 4a-Hydroxytetrahydrobiopterin (R07212, EC 1.14.16.2). Catalysed by tyrosine 3-monooxygenase: th2 (100702996), th (100708687).
  Tetrahydrobiopterin => 4a-Hydroxytetrahydrobiopterin. L-Tryptophan + Tetrahydrobiopterin + Oxygen <=> 5-Hydroxy-L-tryptophan + 4a-Hydroxytetrahydrobiopterin (R07213, EC 1.14.16.4). Catalysed by tryptophan 5-monooxygenase: tph1a (100691623), 100694382, 100696141.
  Dihydrobiopterin <=> Tetrahydrobiopterin. Dihydrobiopterin + NADPH + H+ <=> Tetrahydrobiopterin + NADP+ (R01794, EC 1.5.1.34). Catalysed by dihydropteridine reductase: qdpra.
  7,8-Dihydrobiopterin => Tetrahydrobiopterin. Tetrahydrobiopterin + NADP+ <=> 7,8-Dihydrobiopterin + NADPH + H+ (R11765, EC 1.5.1.3). Catalysed by dihydrofolate reductase: dhfr, zgc:153031.
  Sepiapterin => 7,8-Dihydrobiopterin. 7,8-Dihydrobiopterin + NADP+ <=> Sepiapterin + NADPH + H+ (R02975, EC 1.1.1.153, 1.1.1.184). Catalysed by sepiapterin reductase: spr; carbonyl reductase 1: 100534432, 100694465, 100694734, 100694993.
  6-Pyruvoyltetrahydropterin => 6-(1'-Hydroxy-2'-oxopropyl)-tetrahydropterin. 6-(1'-Hydroxy-2'-oxopropyl)-tetrahydropterin + NADP+ <=> 6-Pyruvoyltetrahydropterin + NADPH + H+ (R11763, EC 1.1.1.153). Catalysed by sepiapterin reductase: spr.
  6-(1'-Hydroxy-2'-oxopropyl)-tetrahydropterin => Tetrahydrobiopterin. Tetrahydrobiopterin + NADP+ <=> 6-(1'-Hydroxy-2'-oxopropyl)-tetrahydropterin + NADPH + H+ (R11764, EC 1.1.1.21). Catalysed by aldehyde reductase: 100700843.
  Molybdoenzyme molybdenum cofactor => Thio-molybdenum cofactor. Molybdoenzyme molybdenum cofactor + L-Cysteine + Reduced acceptor + H+ <=> Thio-molybdenum cofactor + L-Alanine + H2O + Acceptor (R11583, EC 2.8.1.9). Catalysed by molybdenum cofactor sulfurtransferase: mocos (100704498).
  THF-polyglutamate <=> THF-polyglutamate. ATP + THF-polyglutamate(n) + L-Glutamate <=> ADP + Orthophosphate + THF-polyglutamate(n+1) (R04241, EC 6.3.2.17). Catalysed by folylpolyglutamate synthase: 100705922, fpgs.
  THF-polyglutamate => Tetrahydrofolate. THF-polyglutamate + (n-1) H2O <=> Tetrahydrofolate + (n-1) L-Glutamate (R04242, EC 3.4.19.9). Catalysed by gamma-glutamyl hydrolase: zgc:171566 (100692082), ggh (100704938).

Modules complete in this genome
  Tetrahydrobiopterin biosynthesis, GTP => BH4 (M00842)
